Organism: Cardamine hirsuta
Source: MapMan bin assignment (PLAZA 5.0)

Genes assigned to this bin (2):
- CARHR227470
- CARHR227480

MapMan bin: RNA processing > mRNA silencing > miRNA/siRNA methyltransferase (HEN1)
Identifier: 16.9.3
Parent bin: RNA processing > mRNA silencing
